Cytoskeleton organisation > actin and tubulin folding > CCT chaperonin folding complex
Pisum sativum, MapMan bin assignment (PLAZA 5.0)

Identifier: 20.3.1
Parent bin: Cytoskeleton organisation > actin and tubulin folding
Child terms with annotated genes: Cytoskeleton organisation > actin and tubulin folding > CCT chaperonin folding complex > subunit alpha (CCT1) (2); Cytoskeleton organisation > actin and tubulin folding > CCT chaperonin folding complex > subunit beta (CCT2) (1); Cytoskeleton organisation > actin and tubulin folding > CCT chaperonin folding complex > subunit gamma (CCT3) (1); Cytoskeleton organisation > actin and tubulin folding > CCT chaperonin folding complex > subunit delta (CCT4) (2); Cytoskeleton organisation > actin and tubulin folding > CCT chaperonin folding complex > subunit epsilon (CCT5) (1); Cytoskeleton organisation > actin and tubulin folding > CCT chaperonin folding complex > subunit zeta (CCT6) (1); Cytoskeleton organisation > actin and tubulin folding > CCT chaperonin folding complex > subunit eta (CCT7) (1); Cytoskeleton organisation > actin and tubulin folding > CCT chaperonin folding complex > subunit theta (CCT8) (2)

Cytoskeleton organisation > actin and tubulin folding > CCT chaperonin folding complex > subunit alpha (CCT1) (2):
Psat5g065000, Psat7g065040

Cytoskeleton organisation > actin and tubulin folding > CCT chaperonin folding complex > subunit beta (CCT2) (1):
- Psat3g130480

Cytoskeleton organisation > actin and tubulin folding > CCT chaperonin folding complex > subunit gamma (CCT3) (1):
Psat1g114840

Cytoskeleton organisation > actin and tubulin folding > CCT chaperonin folding complex > subunit delta (CCT4) (2):
- Psat0s2458g0160
- Psat7g005560

Cytoskeleton organisation > actin and tubulin folding > CCT chaperonin folding complex > subunit epsilon (CCT5) (1):
- Psat5g092720

Cytoskeleton organisation > actin and tubulin folding > CCT chaperonin folding complex > subunit zeta (CCT6) (1):
Psat3g206440

Cytoskeleton organisation > actin and tubulin folding > CCT chaperonin folding complex > subunit eta (CCT7) (1):
Psat0s921g0240

Cytoskeleton organisation > actin and tubulin folding > CCT chaperonin folding complex > subunit theta (CCT8) (2):
- Psat0s2522g0160
- Psat0s3407g0040
